tetrapyrrole biosynthesis I (from glutamate)

Organism: Marchantia polymorpha
Source: MpolymorphaCyc enzyme list, placed on PMN pathways by enzyme name (computationally predicted pathway/genome database)

Identifier: PWY-5188
Pathway class: Tetrapyrrole Biosynthesis
Part of: superpathay of heme b biosynthesis from glutamate
Linked pathways: uroporphyrinogen-III -> heme b biosynthesis II (oxygen-independent) -> siroheme biosynthesis
Evidence in the reference record: experimental

Summary (from the reference record of this pathway):
Tetrapyrroles are compounds whose molecules have four rings of the pyrrole type, generally linked together by single-atom bridges between the alpha positions of the five-membered pyrrole rings. Tetrapyrroles function as a metal-binding cofactor in many important enzymes, proteins and pigments, such as heme, chlorophyll, cobalamine (vitamin B12), siroheme, and cofator F430. The biosynthesis of all of these cofactors start in a similar manner, with the production of the intermediate uroporphyrinogen-III. This intermediate is an important branch point: its methylation directs it toward siroheme, cobalamin or cofactor F430 synthesis, while decarboxylation directs it toward the synthesis of heme and chlorophyll [PMID 14633982]. The tetrapyrrole biosynthetic pathway shown here, which starts with glutamate, is found in plants, many bacteria (including Escherichia coli), and the archaea. The bisynthetic pathway proceed proceed through the important intermediate uroporphyrinogen-III, which is a major branch point that leads to biosynthesis of different tetrapyrrole compounds.

Steps:
1. a tRNAglu + L-glutamate + ATP => an L-glutamyl-[tRNAGlu] + diphosphate + AMP (EC 6.1.1.17; GLURS-RXN)
   no enzyme is linked to this step in the database
2. an L-glutamyl-[tRNAGlu] + NADPH + H+ => (S)-4-amino-5-oxopentanoate + NADP+ + a tRNAglu (EC 1.2.1.70; GLUTRNAREDUCT-RXN)
   enzyme: glutamyl-tRNA reductase, encoded by Mapoly0036s0075
3. (S)-4-amino-5-oxopentanoate => 5-aminolevulinate (EC 5.4.3.8; GSAAMINOTRANS-RXN)
   enzyme: glutamate-1-semialdehyde aminotransferase, encoded by Mapoly0094s0038
4. 2 5-aminolevulinate => H+ + 2 H2O + porphobilinogen (EC 4.2.1.24; PORPHOBILSYNTH-RXN)
   enzyme: porphobilinogen synthase, encoded by Mapoly0065s0095
5. 4 porphobilinogen + H2O => preuroporphyrinogen + 4 ammonium (EC 2.5.1.61; OHMETHYLBILANESYN-RXN)
   enzyme: hydroxymethylbilane synthase, encoded by Mapoly0015s0060
6. preuroporphyrinogen => uroporphyrinogen-III + H2O (EC 4.2.1.75; UROGENIIISYN-RXN)
   enzyme: uroporphyrinogen-III synthase, encoded by Mapoly0101s0072

Genes (5): Mapoly0036s0075, Mapoly0094s0038, Mapoly0065s0095, Mapoly0015s0060, Mapoly0101s0072
